S-adenosyl-L-methionine biosynthesis in Ganoderma sinense ZZ0214-1

Class: Amino-acid biosynthesis. Proteins placed by automatic annotation (unreviewed entries).

Sub-pathway: S-adenosyl-L-methionine from L-methionine
Step 1 of 1: methionine adenosyltransferase (EC 2.5.1.6). Genes: GSI_14161 (A0A2G8RSB9)
  L-methionine + ATP + H2O = S-adenosyl-L-methionine + phosphate + diphosphate [RHEA:21080]

Not placed at a step:
Other members. Genes: GSI_14629 (A0A2G8RPQ1)
